Glycine cleavage in Mesorhizobium japonicum MAFF 303099

Genome GCF_000009625.1 (Alphaproteobacteria); 5 of 5 orthologous groups present.

- GcvP1, Glycine cleavage system protein P (pyridoxal-binding), N-terminal domain (COG0403; EC 1.4.4.2): MAFF_RS04660 (WP_010909731.1, 937 aa)
  N(6)-[(R)-lipoyl]-L-lysyl-[glycine-cleavage complex H protein] + glycine + H(+) = N(6)-[(R)-S(8)-aminomethyldihydrolipoyl]-L-lysyl-[glycine-cleavage complex H protein] + CO2
- GcvP2, Glycine cleavage system protein P (pyridoxal-binding), C-terminal domain (COG1003; EC 1.4.4.2): MAFF_RS04660 (WP_010909731.1, 937 aa)
  N(6)-[(R)-lipoyl]-L-lysyl-[glycine-cleavage complex H protein] + glycine + H(+) = N(6)-[(R)-S(8)-aminomethyldihydrolipoyl]-L-lysyl-[glycine-cleavage complex H protein] + CO2
- GcvT, Glycine cleavage system protein T (aminomethyltransferase) (COG0404; EC 2.1.2.10): MAFF_RS04650 (WP_010909729.1, 366 aa), MAFF_RS06040 (WP_010909994.1, 856 aa), MAFF_RS06205 (WP_010910027.1, 853 aa), MAFF_RS06275 (WP_010910041.1, 1002 aa), MAFF_RS06300 (WP_010910046.1, 817 aa), MAFF_RS06315 (WP_010910049.1, 815 aa), MAFF_RS07190 (WP_010910224.1, 803 aa), MAFF_RS07715 (WP_010910329.1, 808 aa), MAFF_RS10755 (WP_010910931.1, 812 aa), MAFF_RS13225 (WP_010911422.1, 997 aa), MAFF_RS15505 (WP_010911868.1, 419 aa), MAFF_RS19710 (WP_044548644.1, 376 aa), MAFF_RS21420 (WP_010913053.1, 961 aa), MAFF_RS21980 (WP_044548826.1, 817 aa), MAFF_RS25485 (WP_010913881.1, 988 aa), MAFF_RS28450 (WP_010914464.1, 246 aa), MAFF_RS29810 (WP_044549668.1, 789 aa), MAFF_RS29820 (WP_010914746.1, 993 aa), MAFF_RS29885 (WP_010914759.1, 377 aa), MAFF_RS40400 (WP_010914465.1, 125 aa)
  N(6)-[(R)-S(8)-aminomethyldihydrolipoyl]-L-lysyl-[protein] + (6S)-5,6,7,8-tetrahydrofolate = N(6)-[(R)-dihydrolipoyl]-L-lysyl-[protein] + (6R)-5,10-methylene-5,6,7,8-tetrahydrofolate + NH4(+)
- GcvH, Glycine cleavage system protein H (lipoate-binding) (COG0509): MAFF_RS04655 (WP_044550512.1, 122 aa)
- Lpd, Dihydrolipoyl dehydrogenase (COG1249; EC 1.8.1.4): MAFF_RS02585 (WP_010909336.1, 481 aa), MAFF_RS03185 (WP_010909448.1, 463 aa), MAFF_RS11940 (WP_010911166.1, 458 aa), MAFF_RS18455 (WP_010912462.1, 464 aa), MAFF_RS21455 (WP_010913061.1, 509 aa), MAFF_RS33695 (WP_010915504.1, 681 aa), MAFF_RS34005 (WP_032929858.1, 462 aa)
  N(6)-[(R)-dihydrolipoyl]-L-lysyl-[protein] + NAD(+) = N(6)-[(R)-lipoyl]-L-lysyl-[protein] + NADH + H(+)
